# Fructose and mannose metabolism - Simiduia agarivorans
KEGG pathway saga00051
Organism: Simiduia agarivorans (Prokaryotes > Bacteria > other Gammaproteobacteria > Simiduia)
Projected from a reference pathway through KEGG orthologs, so not all of it need apply to this organism.
Class: Metabolism > Carbohydrate metabolism

GDP-Man biosynthesis, Fru-6P => GDP-Man (module M01000, complete in this genome)
(1) D-Fructose 6-phosphate <=> D-Mannose 6-phosphate. D-Mannose 6-phosphate <=> D-Fructose 6-phosphate (R00772, EC 5.3.1.8). Catalysed by mannose-1-phosphate guanylyltransferase / mannose-6-phosphate isomerase: M5M_08930.
(2) D-Mannose 6-phosphate <=> D-Mannose 1-phosphate (R01818, EC 5.4.2.8). Catalysed by phosphomannomutase: M5M_02535; phosphomannomutase / phosphoglucomutase: M5M_12800.
(3) D-Mannose 1-phosphate => GDP-mannose. GTP + D-Mannose 1-phosphate <=> Diphosphate + GDP-mannose (R00885, EC 2.7.7.13). Catalysed by mannose-1-phosphate guanylyltransferase: M5M_02680; mannose-1-phosphate guanylyltransferase / mannose-6-phosphate isomerase: M5M_08930.

GDP-L-Fuc biosynthesis, GDP-Man => GDP-L-Fuc (module M01016, complete in this genome)
(1) GDP-mannose => GDP-4-dehydro-6-deoxy-D-mannose. GDP-mannose <=> GDP-4-dehydro-6-deoxy-D-mannose + H2O (R00888, EC 4.2.1.47). Catalysed by GDPmannose 4,6-dehydratase: M5M_02665.
(2) GDP-4-dehydro-6-deoxy-D-mannose => GDP-L-fucose. GDP-L-fucose + NADP+ <=> GDP-4-dehydro-6-deoxy-D-mannose + NADPH + H+ (R05692, EC 1.1.1.271). Catalysed by GDP-L-fucose synthase: M5M_02670.

Further reactions
D-Fructose => D-Fructose 6-phosphate. ATP + D-Fructose <=> ADP + D-Fructose 6-phosphate (R00760, EC 2.7.1.4). Catalysed by fructokinase: M5M_16525, M5M_16810.
D-Fructose 6-phosphate => D-Fructose 1,6-bisphosphate. ATP + D-Fructose 6-phosphate <=> ADP + D-Fructose 1,6-bisphosphate (R00756, EC 2.7.1.11). Catalysed by ATP-dependent phosphofructokinase / diphosphate-dependent phosphofructokinase: M5M_07165.
D-Fructose 6-phosphate <=> D-Fructose 1,6-bisphosphate. Diphosphate + D-Fructose 6-phosphate <=> Orthophosphate + D-Fructose 1,6-bisphosphate (R00764, EC 2.7.1.90). Catalysed by ATP-dependent phosphofructokinase / diphosphate-dependent phosphofructokinase: M5M_07165.
D-Fructose 1,6-bisphosphate <=> D-Glyceraldehyde 3-phosphate. D-Fructose 1,6-bisphosphate <=> Glycerone phosphate + D-Glyceraldehyde 3-phosphate (R01068, EC 4.1.2.13). Catalysed by fructose-bisphosphate aldolase, class II: M5M_13745.
D-Glyceraldehyde 3-phosphate <=> Glycerone phosphate (R01015, EC 5.3.1.1). Catalysed by triosephosphate isomerase (TIM): tpiA (M5M_07365), M5M_16575.
D-Fructose 1-phosphate <=> Glycerone phosphate + D-Glyceraldehyde (R02568, EC 4.1.2.13). Catalysed by fructose-bisphosphate aldolase, class II: M5M_13745.
(Alginate)n <=> Oligouronide with 4-deoxy-alpha-L-erythro-hex-4-enopyranuronosyl group (R03706, EC 4.2.2.3). Catalysed by poly(beta-D-mannuronate) lyase: M5M_10450.
1,4-beta-D-Mannan => D-Mannose. 1,4-beta-D-Mannan + (n-1) H2O <=> n D-Mannose (R01332, EC 3.2.1.78). Catalysed by mannan endo-1,4-beta-mannosidase: M5M_16790, M5M_16800.
2-(alpha-D-Mannosyl)-3-phosphoglycerate => 2-O-(alpha-D-Mannosyl)-D-glycerate. 2-(alpha-D-Mannosyl)-3-phosphoglycerate + H2O <=> 2-O-(alpha-D-Mannosyl)-D-glycerate + Orthophosphate (R05790, EC 3.1.3.70). Catalysed by mannosyl-3-phosphoglycerate phosphatase: M5M_05055.
L-Rhamnose <=> L-Rhamnulose (R02437, EC 5.3.1.14). Catalysed by L-rhamnose isomerase / sugar isomerase: M5M_16640.

Modules complete in this genome
GDP-L-Fuc biosynthesis, GDP-Man => GDP-L-Fuc (M01016)
GDP-Man biosynthesis, Fru-6P => GDP-Man (M01000)
